Pathway: Methane metabolism - Pseudoalteromonas translucida KMM 520
KEGG pathway ptn00680
Organism: Pseudoalteromonas translucida KMM 520 (Prokaryotes > Bacteria > other Gammaproteobacteria > Pseudoalteromonas)
Derived from the reference map by orthology, which does not show that the pathway is active here.
Class: Metabolism > Energy metabolism

Methane is metabolized principally by methanotrophs and methanogens in the global carbon cycle. Methanotrophs consume methane as the only source of carbon, while methanogens produce methane as a metabolic byproduct. Methylotrophs, which are microorganisms that can obtain energy for growth by oxidizing one-carbon compounds, such as methanol and methane, are situated between methanotrophs and methanogens. Methanogens can obtain energy for growth by converting a limited number of substrates to methane under anaerobic conditions. Three types of methanogenic pathways are known: CO2 to methane, methanol to methane, and acetate to methane. Methanogens use 2-mercaptoethanesulfonate (CoM; coenzyme M) as the terminal methyl carrier in methanogenesis and have four enzymes for CoM biosynthesis. Coenzyme B-Coenzyme M heterodisulfide reductase (Hdr), requiring for the final reaction steps of methanogenic pathway, is divided into two types: cytoplasmic HdrABC in most methanogens and membrane-bound HdrED in Methanosarcina species. In methanotrophs and methyltrophs methane is oxidized to form formaldehyde, which is at the diverging point for further oxidation to CO2 for energy source and assimilation for biosynthesis. There are three pathways that convert formaldehyde to C2 or C3 compounds: serine pathway, ribulose monophosphate pathway, and xylulose monophosphate pathway. The first two pathways are found in prokaryotes and the third is found in yeast. As a special case of methylotrophs, various amines can be used as carbon sources in trimethylamine metabolism.

[Serine biosynthesis, glycerate-3P => serine (module M00020, complete in this genome)]
1) 3-Phospho-D-glycerate => 3-Phosphonooxypyruvate. 3-Phospho-D-glycerate + NAD+ <=> 3-Phosphonooxypyruvate + NADH + H+ (R01513, EC 1.1.1.95). Catalysed by D-3-phosphoglycerate dehydrogenase / 2-oxoglutarate reductase: serA (PTRA_a0749).
2) 3-Phosphonooxypyruvate => O-Phospho-L-serine. O-Phospho-L-serine + 2-Oxoglutarate <=> 3-Phosphonooxypyruvate + L-Glutamate (R04173, EC 2.6.1.52). Catalysed by phosphoserine aminotransferase: serC (PTRA_a1792).
3) O-Phospho-L-serine => L-Serine. O-Phospho-L-serine + H2O <=> L-Serine + Orthophosphate (R00582, EC 3.1.3.3). Catalysed by phosphoserine phosphatase: serB (PTRA_a0745).

[Formaldehyde assimilation, serine pathway (module M00346, partly present)]
1) Glycine => L-Serine. 5,10-Methylenetetrahydrofolate + Glycine + H2O <=> Tetrahydrofolate + L-Serine (R00945, EC 2.1.2.1). Catalysed by glycine hydroxymethyltransferase: glyA (PTRA_a2850).
2) L-Serine => Hydroxypyruvate. Reaction R00588. No gene is listed for this step.
3) Hydroxypyruvate => D-Glycerate. D-Glycerate + NAD+ <=> Hydroxypyruvate + NADH + H+ (R01388, EC 1.1.1.29). Catalysed by glycerate dehydrogenase: hprA (PTRA_a3152).
4) D-Glycerate => 2-Phospho-D-glycerate. Reaction R08572. No gene is listed for this step.
5) 2-Phospho-D-glycerate <=> Phosphoenolpyruvate. 2-Phospho-D-glycerate <=> Phosphoenolpyruvate + H2O (R00658, EC 4.2.1.11). Catalysed by enolase 1/2/3: eno (PTRA_a0841).
6) Phosphoenolpyruvate => Oxaloacetate. Orthophosphate + Oxaloacetate <=> H2O + Phosphoenolpyruvate + CO2 (R00345, EC 4.1.1.31). Catalysed by phosphoenolpyruvate carboxylase: ppc (PTRA_b0459).
7) Oxaloacetate => (S)-Malate. (S)-Malate + NAD+ <=> Oxaloacetate + NADH + H+ (R00342, EC 1.1.1.37). Catalysed by malate dehydrogenase: mdh (PTRA_a3193).
8) (S)-Malate => L-Malyl-CoA. Reaction R01256. No gene is listed for this step.
9) L-Malyl-CoA => Glyoxylate. Reaction R00473. No gene is listed for this step.
10) Glyoxylate => Glycine. Reaction R00588. No gene is listed for this step.

[Formaldehyde assimilation, xylulose monophosphate pathway (module M00344, partly present)]
1) Formaldehyde => Glycerone. Reaction R01440. No gene is listed for this step.
2) Glycerone => Glycerone phosphate. Reaction R01011. No gene is listed for this step.
3) Glycerone phosphate <=> D-Fructose 1,6-bisphosphate. D-Fructose 1,6-bisphosphate <=> Glycerone phosphate + D-Glyceraldehyde 3-phosphate (R01068, EC 4.1.2.13). Catalysed by fructose-bisphosphate aldolase, class II: fbaA (PTRA_a0676), fbaA (PTRA_a1272), PTRA_a2904.
4) D-Fructose 1,6-bisphosphate => D-Fructose 6-phosphate. D-Fructose 1,6-bisphosphate + H2O <=> D-Fructose 6-phosphate + Orthophosphate (R00762, EC 3.1.3.11). Catalysed by fructose-1,6-bisphosphatase I: fbp (PTRA_a0533), fbp (PTRA_a2905).

[Further reactions]
Acetate <=> Acetyl-CoA. ATP + Acetate + CoA <=> AMP + Diphosphate + Acetyl-CoA (R00235, EC 6.2.1.1). Catalysed by acetyl-CoA synthetase: acs (PTRA_a0783).
(2R)-3-Sulfolactate => 3-Sulfopyruvate. (2R)-3-Sulfolactate + NAD+ <=> 3-Sulfopyruvate + NADH + H+ (R07136, EC 1.1.1.37). Catalysed by malate dehydrogenase: mdh.
L-Serine => 5,10-Methylenetetrahydromethanopterin. L-Serine + 5,6,7,8-Tetrahydromethanopterin <=> 5,10-Methylenetetrahydromethanopterin + Glycine + H2O (R09099, EC 2.1.2.1). Catalysed by glycine hydroxymethyltransferase: glyA.
2-Phospho-D-glycerate <=> 3-Phospho-D-glycerate (R01518, EC 5.4.2.12). Catalysed by 2,3-bisphosphoglycerate-independent phosphoglycerate mutase: gpmI (PTRA_a0393).
Pyruvate => Phosphoenolpyruvate. ATP + Pyruvate + H2O <=> AMP + Phosphoenolpyruvate + Orthophosphate (R00199, EC 2.7.9.2). Catalysed by pyruvate, water dikinase: pps (PTRA_b0787).
S-(Hydroxymethyl)glutathione => S-Formylglutathione. S-(Hydroxymethyl)glutathione + NAD+ <=> S-Formylglutathione + NADH + H+ (R06983, EC 1.1.1.284). Catalysed by S-(hydroxymethyl)glutathione dehydrogenase / alcohol dehydrogenase: frmA (PTRA_a1748), frmA (PTRA_a2684), frmA (PTRA_b0476).
S-Formylglutathione => Formate. S-Formylglutathione + H2O <=> Formate + Glutathione (R00527, EC 3.1.2.12). Catalysed by S-formylglutathione hydrolase: frmB (PTRA_a1747), frmB (PTRA_b0477).
Trimethylamine => Trimethylamine N-oxide. Trimethylamine + NADPH + H+ + Oxygen <=> Trimethylamine N-oxide + NADP+ + H2O (R05623, EC 1.14.13.148). Catalysed by trimethylamine monooxygenase: tmm (PTRA_a2101).

[Compounds on the reference map, across all species]
CO2; Pyruvate; Acetyl-CoA; Acetate; Oxaloacetate; Glycine; Glyoxylate; Formate; L-Serine; Formaldehyde; Phosphoenolpyruvate; L-Tyrosine; D-Fructose 6-phosphate; Tetrahydrofolate; Glycerone phosphate; D-Glyceraldehyde 3-phosphate; Methanol; 5,10-Methylenetetrahydrofolate; (S)-Malate; Hydroxypyruvate; Glycerone; 3-Phospho-D-glycerate; D-Ribulose 5-phosphate; Methylamine; Acetyl phosphate; D-Xylulose 5-phosphate; CO; D-Glycerate; 2-Oxoadipate; D-Fructose 1,6-bisphosphate; Tyramine; Dimethylamine; Trimethylamine; Sulfoacetaldehyde; 2-Phospho-D-glycerate; Methanofuran; Coenzyme F420; Formylmethanofuran; O-Phospho-L-serine; S-Formylglutathione; N-Methyl-L-glutamate; Reduced coenzyme F420; Trimethylamine N-oxide; 5,6,7,8-Tetrahydromethanopterin; 5-Formyl-5,6,7,8-tetrahydromethanopterin; Methane; 3-Phosphonooxypyruvate; Coenzyme M; 2-(Methylthio)ethanesulfonate; 5,10-Methenyltetrahydromethanopterin; L-Malyl-CoA; 5,10-Methylenetetrahydromethanopterin; 5-Methyl-5,6,7,8-tetrahydromethanopterin; Coenzyme B; 5-Amino-6-(1-D-ribitylamino)uracil; Coenzyme M 7-mercaptoheptanoylthreonine-phosphate heterodisulfide; 3-Sulfopyruvate; D-arabino-Hex-3-ulose 6-phosphate; (2R)-O-Phospho-3-sulfolactate; (2R)-3-Sulfolactate; S-(Hydroxymethyl)glutathione; (R)-(Homo)2-citrate; 2-Oxopimelate; 2-Oxosuberate; 7-Oxoheptanoic acid; 7-Mercaptoheptanoic acid; 7-Mercaptoheptanoylthreonine; (-)-threo-Iso(homo)2-citrate; (R)-(Homo)3-citrate; (-)-threo-Iso(homo)3-citrate; 5-Methyl-H4SPT; Tetrahydrosarcinapterin; Coenzyme F420-3; Coenzyme F420-1; Coenzyme F420-0; 7,8-Didemethyl-8-hydroxy-5-deazariboflavin; (2S)-Lactyl-2-diphospho-5'-guanosine; (2S)-2-Phospholactate; cis-(Homo)2-aconitate; cis-(Homo)3-aconitate; gamma-Glutamyltyramine; (5-Formylfuran-3-yl)methyl phosphate; [5-(Aminomethyl)furan-3-yl]methyl phosphate; [5-(Aminomethyl)furan-3-yl]methyl diphosphate; (4-{4-[2-(gamma-L-Glutamylamino)ethyl]phenoxymethyl}furan-2-yl)methanamine; 5-Amino-5-(4-hydroxybenzyl)-6-(D-ribitylimino)-5,6-dihydrouracil; Dehydro coenzyme F420-0; Enolpyruvoyl-2-diphospho-5'-guanosine

[Modules complete in this genome]
Serine biosynthesis, glycerate-3P => serine (M00020)

[Related pathways]
Glycolysis / Gluconeogenesis; Pentose phosphate pathway; Glycine, serine and threonine metabolism; Lysine biosynthesis; Glyoxylate and dicarboxylate metabolism; Other carbon fixation pathways; Riboflavin metabolism; Folate biosynthesis; Nitrogen metabolism; Sulfur metabolism
